Pathway: C5-Branched dibasic acid metabolism - Gilliamella apis
KEGG pathway gaq00660
Organism: Gilliamella apis (Prokaryotes > Bacteria > other Gammaproteobacteria > Gilliamella)
Genes are placed on KEGG's reference pathway by orthology. The organism may not use every step.
Class: Metabolism > Carbohydrate metabolism

[Isoleucine biosynthesis, pyruvate => 2-oxobutanoate (module M00535, partly present)]
1) Pyruvate => (R)-2-Methylmalate. Reaction R07399. No gene is listed for this step.
2) (R)-2-Methylmalate <=> 2-Methylmaleate. (R)-2-Methylmalate <=> 2-Methylmaleate + H2O (R03896, EC 4.2.1.35). Catalysed by 3-isopropylmalate/(R)-2-methylmalate dehydratase large subunit: leuC (RAM11_10600); 3-isopropylmalate/(R)-2-methylmalate dehydratase small subunit: leuD (RAM11_10605).
3) 2-Methylmaleate <=> D-erythro-3-Methylmalate. 2-Methylmaleate + H2O <=> D-erythro-3-Methylmalate (R03898, EC 4.2.1.35). Catalysed by 3-isopropylmalate/(R)-2-methylmalate dehydratase large subunit: leuC; 3-isopropylmalate/(R)-2-methylmalate dehydratase small subunit: leuD.
4) D-erythro-3-Methylmalate <=> 2-Oxobutanoate. 2-Oxobutanoate + CO2 + NADH + H+ <=> D-erythro-3-Methylmalate + NAD+ (R00994, EC 1.1.1.85). Catalysed by 3-isopropylmalate dehydrogenase: leuB (RAM11_10595).

[Further reactions]
* Pyruvate => (S)-2-Acetolactate. (S)-2-Acetolactate + CO2 <=> 2 Pyruvate (R00226, EC 2.2.1.6). Catalysed by acetolactate synthase I/II/III large subunit: ilvG (RAM11_04755), ilvI (RAM11_05645); acetolactate synthase I/III small subunit: ilvN (RAM11_05650); acetolactate synthase II small subunit: ilvM (RAM11_04750).
* Itaconate <=> Itaconyl-CoA. ATP + Itaconate + CoA <=> ADP + Orthophosphate + Itaconyl-CoA (R02404, EC 6.2.1.5). Catalysed by succinyl-CoA synthetase alpha subunit: sucD (RAM11_10450); succinyl-CoA synthetase beta subunit: sucC (RAM11_10455).
